One subsystem of EMBL GEMs Streptomyces davawensis JCM 4913, a genome-scale metabolic model of Streptomyces davawensis JCM 4913: 8 reactions and 1 gene.
The model file names no subsystems; reactions are grouped by the subsystem or pathway that their identifiers have in BiGG, VMH, KEGG or MetaCyc, so a group may be only a fragment of its pathway.

- O2 + Ethanesulfonate + Flavin mononucleotide reduced -> Acetaldehyde + FMN + H+ + H2O + Sulfite in the cytosol. FMN dependent monooxygenase  ethanesulfonate, encoded by WP_015662934.1.
- 4 H+ + 3 NADPH + Sulfite -> 3 H2O + Hydrogen sulfide + 3 NADP+ in the cytosol. Sulfite reductase  NADPH2 (EC 1.8.1.2), no gene assigned.
- Methanesulfonate + O2 + Flavin mononucleotide reduced -> Formaldehyde + FMN + H+ + H2O + Sulfite in the cytosol. FmnRD dependent monooxygenase  methanesulfonate, encoded by WP_015662934.1.
- O2 + Butanesulfonate + Flavin mononucleotide reduced -> Butanal + FMN + H+ + H2O + Sulfite in the cytosol. FMN dependent monooxygenase  butanesulfonate, encoded by WP_015662934.1.
- O2 + Flavin mononucleotide reduced + Hexanesulfonate -> FMN + H+ + H2O + Sulfite + Hexanal in the cytosol. FMN dependent monooxygenase  hexanesulfonate, encoded by WP_015662934.1.
- O2 + Taurine + Flavin mononucleotide reduced -> FMN + H+ + H2O + Sulfite + Aminoacetaldehyde in the cytosol. FMN dependent monooxygenase  taurine, encoded by WP_015662934.1.
- O2 + Flavin mononucleotide reduced + Sulfoacetate -> FMN + Glyoxylate + H+ + H2O + Sulfite in the cytosol. FMN dependent monooxygenase  sulfoacetate, encoded by WP_015662934.1.
- O2 + Flavin mononucleotide reduced + Isethionate -> FMN + Glycolaldehyde + H+ + H2O + Sulfite in the cytosol. FMN dependent monooxygenase  isethionate, encoded by WP_015662934.1.

Subsystem: Phosphate and sulfur